Hydrogen sulfide biosynthesis in Nocardia veterana

Class: Sulfur metabolism. Proteins placed by automatic annotation (unreviewed entries).

Sub-pathway: sulfite from sulfate
Step 1 of 3: sulfate adenylyltransferase (EC 2.7.7.4); adenylyl-sulfate kinase (EC 2.7.1.25). Genes: cysC (HGA07_11905, A0A7X6LXH3)
  sulfate + ATP + H(+) = adenosine 5'-phosphosulfate + diphosphate [RHEA:18133]
  adenosine 5'-phosphosulfate + ATP = 3'-phosphoadenylyl sulfate + ADP + H(+) [RHEA:24152]
